# RNA biosynthesis > organelle machinery

Organism: Salvia bowleyana
Source: MapMan bin assignment (PLAZA 5.0)

RNA biosynthesis > organelle machinery > RNA polymerase activities (26):
SalBow1G1468, SalBow1G2274, SalBow1G4020, SalBow1G4778, SalBow1G7922, SalBow1G8543, SalBow2G1244, SalBow2G1719, SalBow2G2326, SalBow2G2559, SalBow2G2601, SalBow2G2951, SalBow2G3534, SalBow3G0546, SalBow3G0591, SalBow3G1773, SalBow3G1957, SalBow4G3134, SalBow5G0933, SalBow5G1548, SalBow5G1883, SalBow6G2099, SalBow6G2639, SalBow8G1809, SalBow8G3231,
SalBow8G5518

RNA biosynthesis > organelle machinery > transcriptional regulation (71):
- SalBow1G1680
- SalBow1G1959
- SalBow1G3206
- SalBow1G3212
- SalBow1G4386
- SalBow1G4683
- SalBow1G5276
- SalBow1G8293
- SalBow1G8558
- SalBow2G0650
- SalBow2G0883
- SalBow2G1540
- SalBow2G2003
- SalBow2G2559
- SalBow2G2912
- SalBow2G3047
- SalBow3G0483
- SalBow3G0523
- SalBow3G0558
- SalBow3G0581
- SalBow3G0780
- SalBow3G0980
- SalBow3G1043
- SalBow3G1218
- SalBow3G2135
- SalBow3G2294
- SalBow3G2363
- SalBow3G2488
- SalBow3G2535
- SalBow3G2822
- SalBow3G2890
- SalBow3G3248
- SalBow3G3760
- SalBow3G3933
- SalBow4G0204
- SalBow4G0758
- SalBow4G1490
- SalBow4G1505
- SalBow4G3234
- SalBow5G2044
- SalBow5G2440
- SalBow5G3598
- SalBow5G4421
- SalBow5G4767
- SalBow6G0139
- SalBow6G0266
- SalBow6G1027
- SalBow6G2896
- SalBow6G3086
- SalBow6G3608
- SalBow6G6506
- SalBow7G0077
- SalBow7G0855
- SalBow7G1504
- SalBow7G1516
- SalBow7G1640
- SalBow7G2624
- SalBow7G2829
- SalBow7G2925
- SalBow7G3589
- SalBow7G3979
- SalBow8G0021
- SalBow8G0091
- SalBow8G0989
- SalBow8G1752
- SalBow8G1833
- SalBow8G3086
- SalBow8G4812
- SalBow8G4987
- SalBow8G5127
- SalBow8G5301

Identifier: 15.6
Parent bin: RNA biosynthesis
Child terms with annotated genes: RNA biosynthesis > organelle machinery > RNA polymerase activities (26); RNA biosynthesis > organelle machinery > transcriptional regulation (71)
